Organism: Oryza brachyantha
Source: MapMan bin assignment (PLAZA 5.0)

Genes assigned to this bin (1):
- LOC102701976 (4-hydroxy-3-methylbut-2-en-1-yl diphosphate synthase (ferredoxin), chloroplastic)

MapMan bin: Secondary metabolism > terpenoids > methylerythritol phosphate (MEP) pathway > 4-hydroxy-3-methylbut-2-enyl diphosphate synthase
Identifier: 9.1.2.7
Parent bin: Secondary metabolism > terpenoids > methylerythritol phosphate (MEP) pathway
